D-Amino acid metabolism - Candidatus Rickettsiella viridis
KEGG pathway rvi00470
Organism: Candidatus Rickettsiella viridis (Prokaryotes > Bacteria > other Gammaproteobacteria > Rickettsiella)
The steps and any description are KEGG's general ones. This genome's genes are matched to them by orthology.
Class: Metabolism > Metabolism of other amino acids

[Reactions]
  L-Alanine <=> D-Alanine (R00401, EC 5.1.1.1). Catalysed by alanine racemase: alr (RVIR1_04500).
  D-Alanine => D-Alanyl-D-alanine. ATP + 2 D-Alanine <=> ADP + Orthophosphate + D-Alanyl-D-alanine (R01150, EC 6.3.2.4). Catalysed by D-alanine-D-alanine ligase: ddl (RVIR1_08450).
  D-Glutamate => UDP-N-acetylmuramoyl-L-alanyl-D-glutamate. ATP + UDP-N-acetylmuramoyl-L-alanine + D-Glutamate <=> ADP + Orthophosphate + UDP-N-acetylmuramoyl-L-alanyl-D-glutamate (R02783, EC 6.3.2.9). Catalysed by UDP-N-acetylmuramoylalanine--D-glutamate ligase: murD (RVIR1_12950).
  L-Glutamate <=> D-Glutamate (R00260, EC 5.1.1.3). Catalysed by glutamate racemase: murI (RVIR1_14530).
  LL-2,6-Diaminoheptanedioate <=> meso-2,6-Diaminoheptanedioate (R02735, EC 5.1.1.7). Catalysed by diaminopimelate epimerase: dapF (RVIR1_05790).
  meso-2,6-Diaminoheptanedioate => L-Lysine. meso-2,6-Diaminoheptanedioate <=> L-Lysine + CO2 (R00451, EC 4.1.1.20). Catalysed by diaminopimelate decarboxylase: lysA (RVIR1_05800).
